A KEGG organism pathway
Organism: Haloferax larsenii (Prokaryotes > Archaea > Methanobacteriota > Haloferax)
The steps and any description are KEGG's general ones. This genome's genes are matched to them by orthology.

[Genes]
* KU306_00065: GTP-binding protein [K03231]
* tuf (KU306_01035): translation elongation factor EF-1 subunit alpha [K03231]
* tuf (KU306_06500): translation elongation factor EF-1 subunit alpha [K03231]
* KU306_05135: hypothetical protein [K07562]

This pathway is Nucleocytoplasmic transport - Haloferax larsenii.
KEGG pathway hls03013
Class: Genetic Information Processing > Translation
